Organism: Triticum dicoccoides
Source: MapMan bin assignment (PLAZA 5.0)

Genes assigned to this bin (1):
- LOC119366595 (photosystem II protein D1-like)

MapMan bin: Photosynthesis > photophosphorylation > photosystem II > PS-II complex > reaction center complex > component D1/PsbA
Identifier: 1.1.1.2.1.1
Parent bin: Photosynthesis > photophosphorylation > photosystem II > PS-II complex > reaction center complex
